Organism: Oxobacter pfennigii. Proteins placed by automatic annotation (unreviewed entries).

Sub-pathway: 5,6,7,8-tetrahydrofolate from 7,8-dihydrofolate
Step 1 of 1: dihydrofolate reductase (EC 1.5.1.3). Genes: dfrA (OXPF_33800, A0A0P8W5D7)
  (6S)-5,6,7,8-tetrahydrofolate + NADP(+) = 7,8-dihydrofolate + NADPH + H(+) [RHEA:15009]

Pathway: tetrahydrofolate biosynthesis (cofactor biosynthesis) in Oxobacter pfennigii.
